Pentose phosphate pathway in Sphaerotilus hippei

Class: Carbohydrate degradation. Proteins placed by automatic annotation (unreviewed entries).

Sub-pathway: D-ribose 5-phosphate from D-ribulose 5-phosphate (non-oxidative stage)
Step 1 of 1: ribose-5-phosphate isomerase (EC 5.3.1.6). Genes: rpiA (C7444_1066, A0A318H1N2)
  aldehydo-D-ribose 5-phosphate = D-ribulose 5-phosphate [RHEA:14657]

Sub-pathway: D-glyceraldehyde 3-phosphate and beta-D-fructose 6-phosphate from D-ribose 5-phosphate and D-xylulose 5-phosphate (non-oxidative stage)
Step 2 of 3: transaldolase (EC 2.2.1.2). Genes: tal (C7444_105242, A0A318H265)
  D-sedoheptulose 7-phosphate + D-glyceraldehyde 3-phosphate = D-erythrose 4-phosphate + beta-D-fructose 6-phosphate [RHEA:17053]
Step 2 of 3: transaldolase (EC 2.2.1.2); transketolase (EC 2.2.1.1). Genes: tal (C7444_11494, A0A318GXD6)
  D-sedoheptulose 7-phosphate + D-glyceraldehyde 3-phosphate = D-erythrose 4-phosphate + beta-D-fructose 6-phosphate [RHEA:17053]
  D-sedoheptulose 7-phosphate + D-glyceraldehyde 3-phosphate = aldehydo-D-ribose 5-phosphate + D-xylulose 5-phosphate [RHEA:10508]

Sub-pathway: D-ribulose 5-phosphate from D-glucose 6-phosphate (oxidative stage)
Step 1 of 3: glucose-6-phosphate dehydrogenase (NADP(+)) (EC 1.1.1.49); glucose-6-phosphate dehydrogenase [NAD(P)(+)] (EC 1.1.1.363). Genes: zwf (C7444_105241, A0A318HCZ1), zwf (C7444_101129, A0A318HDJ9)
  D-glucose 6-phosphate + NADP(+) = 6-phospho-D-glucono-1,5-lactone + NADPH + H(+) [RHEA:15841]
